Regulon: LOC105162722 targets
Species: Sesamum indicum
Database: PlantRegMap
Product: transcription factor MYB56-like
Method: promoter motif matches that lie in conserved elements or pass the FunTFBS conservation filter

Targets with a functional binding site (FunTFBS) (2):
LOC105159741, LOC105178560

Targets with a motif in a conserved element (6):
LOC105170540, LOC105161473, ndhK, LOC105173750, LOC105167746, LOC105168255
